Organism: Allium sativum
Source: MapMan bin assignment (PLAZA 5.0)

Genes assigned to this bin (2):
- Asa6G05286
- Asa5G04058

MapMan bin: Coenzyme metabolism > phylloquinone biosynthesis > multifunctional phylloquinone biosynthesis protein (PHYLLO)
Identifier: 7.14.3
Parent bin: Coenzyme metabolism > phylloquinone biosynthesis
